# Secondary metabolism > phenolics > flavonoid biosynthesis > flavonols > flavonol synthase

Organism: Oropetium thomaeum
Source: MapMan bin assignment (PLAZA 5.0)

Genes assigned to this bin (2):
- Ot_Chr1_g04323
- Ot_Chr1_gn31767

Identifier: 9.2.2.6.1
Parent bin: Secondary metabolism > phenolics > flavonoid biosynthesis > flavonols
